# Smg9
Organism: Mus musculus (translated from human by orthology)
Identifier: Q9DB90
Protein name: Nonsense-mediated mRNA decay factor SMG9

Regulation collected from pathway and interaction resources:
1. Ar (Androgen receptor) regulates transcription of Smg9 [HTRIdb; PMID 20610535]
2. Binding partners, no direction known: Krt31 [HuRI, IntAct; PMID 25416956, 32296183]; Krt33a [HuRI, IntAct; PMID 25416956, 32296183]; Krt33b [HuRI, IntAct; PMID 25416956, 32296183]; Krt34 [HuRI, IntAct; PMID 25416956, 32296183]; Smg8 [HINT, IntAct; PMID 19417104, 20817927, 26496610, 31729466, 31792449, 32469312, 34698635]; Traf2 [HuRI, IntAct; PMID 25416956, 32296183]; Trim23 [HuRI, InnateDB, IntAct; PMID 25416956, 32296183]